Pathway: Naphthalene degradation - Eleftheria terrae
KEGG pathway etb00626
Organism: Eleftheria terrae (Prokaryotes > Bacteria > Betaproteobacteria > Eleftheria)
Genes are placed on KEGG's reference pathway by orthology. The organism may not use every step.
Class: Metabolism > Xenobiotics biodegradation and metabolism

## Reactions
* 1-Hydroxymethylnaphthalene => 1-Naphthaldehyde. 1-Hydroxymethylnaphthalene + NAD+ <=> 1-Naphthaldehyde + NADH + H+ (R06917, EC 1.1.1.1). Catalysed by S-(hydroxymethyl)glutathione dehydrogenase / alcohol dehydrogenase: N7L95_03515.
* (2-Naphthyl)methanol => 2-Naphthaldehyde. (2-Naphthyl)methanol + NAD+ <=> 2-Naphthaldehyde + NADH + H+ (R06927, EC 1.1.1.1). Catalysed by S-(hydroxymethyl)glutathione dehydrogenase / alcohol dehydrogenase: N7L95_03515.
